Organism: Bradyrhizobium amphicarpaeae. Proteins placed by automatic annotation (unreviewed entries).

Member: 3-deoxy-8-phosphooctulonate synthase (EC 2.5.1.55). Genes: kdsA (CIT40_16470, A0A2U8PUT4)
  D-arabinose 5-phosphate + phosphoenolpyruvate + H2O = 3-deoxy-alpha-D-manno-2-octulosonate-8-phosphate + phosphate [RHEA:14053]

Pathway: lipopolysaccharide biosynthesis (bacterial outer membrane biogenesis) in Bradyrhizobium amphicarpaeae.
